Lipoprotein biosynthesis (N-acyl transfer) in Pseudoalteromonas ruthenica

Class: Protein modification. Proteins placed by automatic annotation (unreviewed entries).

Member: apolipoprotein N-acyltransferase (EC 2.3.1.269). Genes: lnt (TW72_16695, A0A0F4PRD7)
  N-terminal S-1,2-diacyl-sn-glyceryl-L-cysteinyl-[lipoprotein] + a glycerophospholipid = N-acyl-S-1,2-diacyl-sn-glyceryl-L-cysteinyl-[lipoprotein] + a 2-acyl-sn-glycero-3-phospholipid + H(+) [RHEA:48228]
